# Secondary metabolism > phenolics > p-coumaroyl-CoA biosynthesis > phenylalanine ammonia lyase activity

Organism: Hordeum vulgare
Source: MapMan bin assignment (PLAZA 5.0)

Secondary metabolism > phenolics > p-coumaroyl-CoA biosynthesis > phenylalanine ammonia lyase activity > phenylalanine ammonia lyase (PAL) (15):
Horvu_MOREX_2H01G256700 Horvu_MOREX_3H01G035500 Horvu_MOREX_Un01G067500 Horvu_MOREX_2H01G543400 Horvu_MOREX_2H01G256300 Horvu_MOREX_2H01G543300 Horvu_MOREX_Un01G059200 Horvu_MOREX_2H01G287900 Horvu_MOREX_6H01G347800 Horvu_MOREX_2H01G542800 Horvu_MOREX_2H01G288000 Horvu_MOREX_1H01G144000 Horvu_MOREX_2H01G542700 Horvu_MOREX_6H01G347400 Horvu_MOREX_6H01G347700

Secondary metabolism > phenolics > p-coumaroyl-CoA biosynthesis > phenylalanine ammonia lyase activity > substrate adaptor of regulatory SCF ubiquitin ligase (KFB-PAL) (3):
Horvu_MOREX_4H01G096500, Horvu_MOREX_4H01G096600, Horvu_MOREX_7H01G495200

Secondary metabolism > phenolics > p-coumaroyl-CoA biosynthesis > phenylalanine ammonia lyase activity > substrate adaptor of regulatory SCF ubiquitin ligase (SAGL1) (4):
Horvu_MOREX_1H01G224900, Horvu_MOREX_6H01G250600, Horvu_MOREX_4H01G431700, Horvu_MOREX_3H01G716700

Identifier: 9.2.1.1
Parent bin: Secondary metabolism > phenolics > p-coumaroyl-CoA biosynthesis
Child terms with annotated genes: Secondary metabolism > phenolics > p-coumaroyl-CoA biosynthesis > phenylalanine ammonia lyase activity > phenylalanine ammonia lyase (PAL) (15); Secondary metabolism > phenolics > p-coumaroyl-CoA biosynthesis > phenylalanine ammonia lyase activity > substrate adaptor of regulatory SCF ubiquitin ligase (KFB-PAL) (3); Secondary metabolism > phenolics > p-coumaroyl-CoA biosynthesis > phenylalanine ammonia lyase activity > substrate adaptor of regulatory SCF ubiquitin ligase (SAGL1) (4)
